Pathway: Cobalamin transport and metabolism - Dactylosporangium fulvum
KEGG pathway dfu04980
Organism: Dactylosporangium fulvum (Prokaryotes > Bacteria > Actinomycetota > Dactylosporangium)
Derived from the reference map by orthology, which does not show that the pathway is active here.
Class: Organismal Systems > Digestive system

## Interactions and regulation (reference wiring, genes placed by orthology)
- Dfulv_06820 [MMAB] activates Cob(II)alamin by binding.
- Cobamide coenzyme activates scpA/Dfulv_11990 [MUT].
- Cobamide coenzyme binds meaB.
- meaB binds scpA/Dfulv_11990 [MUT].

## Genes
- metH (Dfulv_17645): methionine synthase [K00548; EC 2.1.1.13]
- Dfulv_06820: cob(I)yrinic acid a,c-diamide adenosyltransferase [K00798; EC 2.5.1.17]
- scpA (Dfulv_11985): methylmalonyl-CoA mutase [K01847; EC 5.4.99.2]
- Dfulv_11990: methylmalonyl-CoA mutase subunit beta [K01847; EC 5.4.99.2]
- meaB (Dfulv_07045): GTPase [K07588; EC 3.6.5.-]
- meaB (Dfulv_11980): GTPase [K07588; EC 3.6.5.-]
